Fatty acid biosynthesis in Phaeodactylibacter luteus

Class: Lipid metabolism. Proteins placed by automatic annotation (unreviewed entries).

Member: beta-ketoacyl-[acyl-carrier-protein] synthase III (EC 2.3.1.180). Genes: fabH (FRY97_16835, A0A5C6RJ05), fabH (FRY97_11285, A0A5C6RLY3), fabH (FRY97_09255, A0A5C6RNX5)
  malonyl-[ACP] + acetyl-CoA + H(+) = 3-oxobutanoyl-[ACP] + CO2 + CoA [RHEA:12080]
Member: 3-oxoacyl-[acyl-carrier-protein] reductase (EC 1.1.1.100). Genes: fabG (FRY97_13740, A0A5C6RLF4)
  a (3R)-hydroxyacyl-[ACP] + NADP(+) = a 3-oxoacyl-[ACP] + NADPH + H(+) [RHEA:17397]
Member: beta-ketoacyl-[acyl-carrier-protein] synthase I (EC 2.3.1.41); beta-ketoacyl-[acyl-carrier-protein] synthase II (EC 2.3.1.179). Genes: fabF (FRY97_09965, A0A5C6RLT8)
  a fatty acyl-[ACP] + malonyl-[ACP] + H(+) = a 3-oxoacyl-[ACP] + holo-[ACP] + CO2 [RHEA:22836]
  (9Z)-hexadecenoyl-[ACP] + malonyl-[ACP] + H(+) = 3-oxo-(11Z)-octadecenoyl-[ACP] + holo-[ACP] + CO2 [RHEA:55040]
Other members. Genes: accB (FRY97_16825, A0A5C6RIG7), acpP (FRY97_09960, A0A5C6RN21), acpP (FRY97_07430, A0A5C6RP57)
